# Protein homeostasis > ubiquitin-proteasome system > ubiquitin-fold protein conjugation > UFM conjugation > ubiquitin-fold protein (UFM)

Organism: Triticum dicoccoides
Source: MapMan bin assignment (PLAZA 5.0)

Genes assigned to this bin (11):
- TRIDC1BG051080
- TRIDC1BG060370
- TRIDC2BG071290
- TRIDC3AG072060
- TRIDC3BG070930
- TRIDC3BG083200
- TRIDC4AG062010
- TRIDC5BG002930
- TRIDC6BG009510
- TRIDC7BG048320
- TRIDC7BG050070

Identifier: 19.2.2.6.1
Parent bin: Protein homeostasis > ubiquitin-proteasome system > ubiquitin-fold protein conjugation > UFM conjugation
